Organism: Phyllostachys heterocycla
Source: PlantRegMap
Method: promoter motif matches that lie in conserved elements or pass the FunTFBS conservation filter

Targets with a functional binding site (FunTFBS) (13):
PH01000087G0330, PH01000175G0990, PH01000203G1150, PH01000245G0260, PH01000325G0810, PH01000372G0270, PH01000540G0410, PH01000664G0050, PH01000811G0200, PH01001902G0110, PH01001955G0160, PH01002076G0320, PH01002639G0010

Targets with a motif in a conserved element (30):
PH01000013G1830, PH01000014G2340, PH01000023G1400, PH01000026G2100, PH01000038G1330, PH01000046G0160, PH01000060G0090, PH01000111G0850, PH01000133G0200, PH01000140G1000, PH01000141G0120, PH01000171G1230, PH01000174G0590, PH01000323G0500, PH01000666G0360, PH01000721G0520, PH01000825G0670, PH01001005G0670, PH01001115G0400, PH01001235G0350, PH01001681G0100, PH01001689G0020, PH01001699G0200, PH01001781G0070, PH01002084G0200,
PH01003150G0250, PH01003768G0010, PH01004030G0080, PH01004930G0010, PH01007552G0010

Regulon: PH01000679G0010 targets
